A KEGG organism pathway
Organism: Kocuria palustris (Prokaryotes > Bacteria > Actinomycetota > Kocuria)
Projected from a reference pathway through KEGG orthologs, so not all of it need apply to this organism.

Genes:
- KPaMU14_03945: hypothetical protein [K00640; EC 2.3.1.30]
- KPaMU14_04760: serine acetyltransferase [K00640; EC 2.3.1.30]

Name of this pathway: Exopolysaccharide biosynthesis - Kocuria palustris
KEGG pathway kpl00543
Class: Metabolism > Glycan biosynthesis and metabolism

Extracellular polysaccharides or exopolysaccharides (EPS) are diverse macromolecules synthesized by microorganisms and secreted into the surrounding environment. Major parts of biofilms for bacterial communities are formed by exopolysaccharides, such as colonic acid, alginate, Psl polysaccharide, poly-N-acetyl-glucosamine and vibrio polysaccharide. Other examples of EPSs include amylovoran and stewartan in plant-pathogenic bacteria, as well as industrially used xanthan.
